Tetrahydrofolate biosynthesis in Sulfitobacter donghicola DSW-25 = KCTC 12864 = JCM 14565

Class: Cofactor biosynthesis. Proteins placed by automatic annotation (unreviewed entries).

Sub-pathway: 7,8-dihydrofolate from 2-amino-4-hydroxy-6-hydroxymethyl-7,8-dihydropteridine diphosphate and 4-aminobenzoate
Step 1 of 2: dihydropteroate synthase (EC 2.5.1.15). Genes: DSW25_07425 (A0A073IJY1)
  (7,8-dihydropterin-6-yl)methyl diphosphate + 4-aminobenzoate = 7,8-dihydropteroate + diphosphate [RHEA:19949]
Step 2 of 2: tetrahydrofolate synthase (EC 6.3.2.17); dihydrofolate synthase (EC 6.3.2.12). Genes: DSW25_00720 (A0A073IJI6)
  (6S)-5,6,7,8-tetrahydrofolyl-(gamma-L-Glu)(n) + L-glutamate + ATP = (6S)-5,6,7,8-tetrahydrofolyl-(gamma-L-Glu)(n+1) + ADP + phosphate + H(+) [RHEA:10580]
  7,8-dihydropteroate + L-glutamate + ATP = 7,8-dihydrofolate + ADP + phosphate + H(+) [RHEA:23584]
  (6R)-5,10-methylenetetrahydrofolyl-(gamma-L-Glu)(n) + L-glutamate + ATP = (6R)-5,10-methylenetetrahydrofolyl-(gamma-L-Glu)(n+1) + ADP + phosphate + H(+) [RHEA:51912]
  10-formyltetrahydrofolyl-(gamma-L-Glu)(n) + L-glutamate + ATP = 10-formyltetrahydrofolyl-(gamma-L-Glu)(n+1) + ADP + phosphate + H(+) [RHEA:51904]

Not placed at a step:
Other members. Genes: DSW25_03640 (A0A073IMP3)
